Type IV secretion system in Thiobacillus denitrificans ATCC 25259

Genome GCF_000012745.1 (Betaproteobacteria); 1 of 18 orthologous groups present.

- VirD4, Type IV secretion/DNA transfer system ATPase VirD4/TraG/TraD (COG3505): TBD_RS08450 (WP_011312199.1, 784 aa), TBD_RS09135 (WP_011312333.1, 565 aa)
Not found in this genome: VirB1 (COG6031), VirB2 (COG3838), VirB3 (COG3702), VirB4 (COG3451), VirB5 (COG6032), VirB6 (COG3704), VirB7 (COG6033), VirB8 (COG3736), VirB9 (COG3504), VirB10 (COG2948), VirB11 (COG0630), VirD2 (COG3843), VirJ (COG3946), TraF (COG4959), TrbD (COG5268), TrbF (COG3701), TrbL (COG3846)
